Organism: Rattus norvegicus (translated from human by orthology)

Regulation collected from pathway and interaction resources:
- [this gene product] acts on [this gene product] [Cellinker, HINT, Wojtowicz2020; PMID 32822567, 36711084]
- A6HL40 inhibits [this gene product] [InnateDB, SIGNOR; PMID 17138568]
- A6I060 acts on [this gene product] [Cellinker; PMID 32589946]
- A6KS11 acts on [this gene product] [Cellinker, Wojtowicz2020; PMID 32822567]
- ENSRNOG00000062907 acts on [this gene product] [Cellinker, Wojtowicz2020; PMID 32822567]
- Il1rapl1 acts on [this gene product] [Cellinker; PMID 32589946]
- Il4r (Interleukin-4 receptor subunit alpha) acts on [this gene product] [Cellinker; PMID 32589946]
- Nrg1 acts on [this gene product] [Cellinker, Wojtowicz2020; PMID 32822567]
- Nrp2 acts on [this gene product] [Cellinker; PMID 32589946]
- Nrxn2 acts on [this gene product] [Cellinker; PMID 32589946]
- Ntng1 acts on [this gene product] [Cellinker; PMID 32589946]
- Ntrk3 (NT-3 growth factor receptor) acts on [this gene product] [Cellinker; PMID 32589946]
- Pdgfrb (Platelet-derived growth factor receptor beta) acts on [this gene product] [Cellinker, Wojtowicz2020; PMID 32822567]
- Pirb acts on [this gene product] [Cellinker, Wojtowicz2020; PMID 32822567]
- Ptpro acts on [this gene product] [Cellinker; PMID 32589946]
- Treml4 acts on [this gene product] [Cellinker; PMID 32589946]
- Signalling regulators without a cited paper, each activates [this gene product]: Il5 [Wang]
- A6JLE7 induces transcription of [this gene product] [Pavlidis2021; PMID 27154355]
- E2f4 regulates transcription of [this gene product] [HTRIdb; PMID 17531812]
- Binding partners, no direction known: A0A8I6GI01 [HPRD, InnateDB; PMID 10499918, 17138568]; Grb2 [HPRD, SPIKE; PMID 8188688, 17474147]

Target: A6JAJ1
Identifier: A6JAJ1